L-cysteine biosynthesis in Streptomyces dioscori

Class: Amino-acid biosynthesis. Proteins placed by automatic annotation (unreviewed entries).

Sub-pathway: L-cysteine from L-homocysteine and L-serine
Step 1 of 2: cystathionine beta-synthase (EC 4.2.1.22). Genes: C6Y14_07240 (A0A2P8QD36)
  L-homocysteine + L-serine = L,L-cystathionine + H2O [RHEA:10112]
